# Nucleotide metabolism > deoxynucleotides > catabolism > deoxyguanidine triphosphatase (VEN4)

Organism: Marchantia polymorpha
Source: MapMan bin assignment (MapMan store resource 538)

Genes assigned to this bin (1):
- mapoly0016s0133

Identifier: 6.3.3.3
Parent bin: Nucleotide metabolism > deoxynucleotides > catabolism
